MapMan bin: Cell cycle organisation > germline development > embryogenesis > regulatory factor (GEX3)
Species: Carica papaya
Database: MapMan bin assignment (PLAZA 5.0)
Identifier: 13.7.4.2
Parent bin: Cell cycle organisation > germline development > embryogenesis

Genes assigned to this bin (1):
- Cpa.g.sc179.39
